Pathway: Ubiquinone and other terpenoid-quinone biosynthesis - Curtobacterium flaccumfaciens pv. flaccumfaciens P990
KEGG pathway cqf00130
Organism: Curtobacterium flaccumfaciens pv. flaccumfaciens P990 (Prokaryotes > Bacteria > Actinomycetota > Curtobacterium)
Derived from the reference map by orthology, which does not show that the pathway is active here.
Class: Metabolism > Metabolism of cofactors and vitamins

## Menaquinone biosynthesis, chorismate (+ polyprenyl-PP) => menaquinol (module M00116, partly present)
1) Chorismate <=> Isochorismate. Reaction R01717. No gene is listed for this step.
2) Isochorismate => 2-Succinyl-5-enolpyruvyl-6-hydroxy-3-cyclohexene-1-carboxylate. Isochorismate + 2-Oxoglutarate <=> 2-Succinyl-5-enolpyruvyl-6-hydroxy-3-cyclohexene-1-carboxylate + CO2 (R08165, EC 2.2.1.9). Catalysed by 2-succinyl-5-enolpyruvyl-6-hydroxy-3-cyclohexene-1-carboxylate synthase: menD (GBG65_01280).
3) 2-Succinyl-5-enolpyruvyl-6-hydroxy-3-cyclohexene-1-carboxylate => (1R,6R)-6-Hydroxy-2-succinylcyclohexa-2,4-diene-1-carboxylate. Reaction R08166. No gene is listed for this step.
4) (1R,6R)-6-Hydroxy-2-succinylcyclohexa-2,4-diene-1-carboxylate => 2-Succinylbenzoate. 2-Succinylbenzoate + H2O <=> (1R,6R)-6-Hydroxy-2-succinylcyclohexa-2,4-diene-1-carboxylate (R04031, EC 4.2.1.113). Catalysed by o-succinylbenzoate synthase: GBG65_01315.
5) 2-Succinylbenzoate => 2-Succinylbenzoyl-CoA. ATP + 2-Succinylbenzoate + CoA <=> AMP + Diphosphate + 2-Succinylbenzoyl-CoA (R04030, EC 6.2.1.26). Catalysed by o-succinylbenzoate---CoA ligase: GBG65_01300.
6) 2-Succinylbenzoyl-CoA <=> 1,4-Dihydroxy-2-naphthoyl-CoA. 2-Succinylbenzoyl-CoA <=> 1,4-Dihydroxy-2-naphthoyl-CoA + H2O (R07263, EC 4.1.3.36). Catalysed by naphthoate synthase: GBG65_01305.
7) 1,4-Dihydroxy-2-naphthoyl-CoA => 1,4-Dihydroxy-2-naphthoate. Reaction R07262. No gene is listed for this step.
8) 1,4-Dihydroxy-2-naphthoate + all-trans-Polyprenyl diphosphate => Demethylmenaquinol. all-trans-Polyprenyl diphosphate + 1,4-Dihydroxy-2-naphthoate <=> Demethylmenaquinol + Diphosphate + CO2 (R10757, EC 2.5.1.74). Catalysed by 1,4-dihydroxy-2-naphthoate polyprenyltransferase: GBG65_01295.
9) Demethylmenaquinol => Menaquinol. Demethylmenaquinol + S-Adenosyl-L-methionine <=> Menaquinol + S-Adenosyl-L-homocysteine (R09736, EC 2.1.1.163). Catalysed by demethylmenaquinone methyltransferase / 2-methoxy-6-polyprenyl-1,4-benzoquinol methylase: GBG65_01270.

## Further reactions
- 2-Methoxy-6-all-trans-polyprenyl-1,4-benzoquinol => 5-Methoxy-2-methyl-3-(all-trans-polyprenyl)benzene-1,4-diol. S-Adenosyl-L-methionine + 2-Methoxy-6-all-trans-polyprenyl-1,4-benzoquinol <=> S-Adenosyl-L-homocysteine + 5-Methoxy-2-methyl-3-(all-trans-polyprenyl)benzene-1,4-diol (R09737, EC 2.1.1.201). Catalysed by demethylmenaquinone methyltransferase / 2-methoxy-6-polyprenyl-1,4-benzoquinol methylase: GBG65_01270.
- 6-Amino-6-deoxyfutalosine => Futalosine. 6-Amino-6-deoxyfutalosine + H2O <=> Futalosine + Ammonia (R10695, EC 3.5.4.40). Catalysed by aminodeoxyfutalosine deaminase: GBG65_04330.
- Phylloquinone => Phylloquinol. Phylloquinone + NADH + H+ <=> Phylloquinol + NAD+ (R03816, EC 1.6.5.2). Catalysed by NAD(P)H dehydrogenase (quinone): GBG65_05300; NAD(P)H dehydrogenase (quinone): GBG65_07065, GBG65_07210.
- Menaquinone => Menaquinol. Menaquinone + H+ + NADH <=> Menaquinol + NAD+ (R02964, EC 1.6.5.2). Catalysed by NAD(P)H dehydrogenase (quinone): GBG65_05300; NAD(P)H dehydrogenase (quinone): GBG65_07065, GBG65_07210.
- 2-Polyprenyl-6-methoxy-1,4-benzoquinone + S-Adenosyl-L-methionine <=> 2-Polyprenyl-3-methyl-6-methoxy-1,4-benzoquinone + S-Adenosyl-L-homocysteine (R08774). Catalysed by demethylmenaquinone methyltransferase / 2-methoxy-6-polyprenyl-1,4-benzoquinol methylase: GBG65_01270.
